LDLR: predicted functional interactions
Reactome functional interaction network. Organism: Homo sapiens.

LDLR has a predicted functional interaction (classifier score) with CD36 (0.91), HMGCS1 (0.90), MYLIP (0.91).